Type IX secretion/gliding motility system in Candidatus Tenderia electrophaga

Genome GCA_001447805.1 (Gammaproteobacteria); 1 of 17 orthologous groups present.

- PorP, Outer membrane porin, includes type IX secretion system component PorP/SprF (COG6067): Tel_09005 (ALP53283.1, 486 aa)
Not found in this genome: PorK (COG6063), PorL (COG6064), PorM (COG6065), PorN (COG6066), PorQ (COG6068), PorT (COG6069), PorU (COG6070), PorV (COG6071), PorW (COG6072), Plug (COG6074), PorX (COG6076), SprA (COG6073), SprB (COG6075), CTD-A (COG6083), CTD-B (COG6085), CTD-C (COG6086)
